Organism: Marinobacter nitratireducens. Proteins placed by automatic annotation (unreviewed entries).

Sub-pathway: alpha-ribazole from 5,6-dimethylbenzimidazole
Step 1 of 2: nicotinate-nucleotide--dimethylbenzimidazole phosphoribosyltransferase (EC 2.4.2.21). Genes: cobT (D777_03207, A0A072MXN7)
  5,6-dimethylbenzimidazole + nicotinate beta-D-ribonucleotide = alpha-ribazole 5'-phosphate + nicotinate + H(+) [RHEA:11196]

Pathway: alpha-ribazole biosynthesis (nucleoside biosynthesis) in Marinobacter nitratireducens.
